Thiamine metabolism - Gordonia terrae
KEGG pathway gta00730
Organism: Gordonia terrae (Prokaryotes > Bacteria > Actinomycetota > Gordonia)
Genes are placed on KEGG's reference pathway by orthology. The organism may not use every step.
Class: Metabolism > Metabolism of cofactors and vitamins

[Thiamine biosynthesis, archaea, AIR (+ NAD+) => TMP/TPP (module M00896, partly present)]
1) Glycine + NAD+ => ADP-5-ethyl-4-methylthiazole-2-carboxylate. Reaction R12026. No gene is listed for this step.
2) ADP-5-ethyl-4-methylthiazole-2-carboxylate => 2-(2-Carboxy-4-methylthiazol-5-yl)ethyl phosphate. Reaction R10711. No gene is listed for this step.
3) New starting compound: Aminoimidazole ribotide => 4-Amino-2-methyl-5-(phosphooxymethyl)pyrimidine. Reaction R03472. No gene is listed for this step.
4) 4-Amino-2-methyl-5-(phosphooxymethyl)pyrimidine => 4-Amino-5-hydroxymethyl-2-methylpyrimidine diphosphate. ATP + 4-Amino-2-methyl-5-(phosphooxymethyl)pyrimidine <=> ADP + 4-Amino-5-hydroxymethyl-2-methylpyrimidine diphosphate (R04509, EC 2.7.4.7). Catalysed by hydroxymethylpyrimidine/phosphomethylpyrimidine kinase: BCM27_03280.
5) 4-Amino-5-hydroxymethyl-2-methylpyrimidine diphosphate + 2-(2-Carboxy-4-methylthiazol-5-yl)ethyl phosphate => Thiamin monophosphate. 4-Amino-5-hydroxymethyl-2-methylpyrimidine diphosphate + 2-(2-Carboxy-4-methylthiazol-5-yl)ethyl phosphate <=> Thiamin monophosphate + Diphosphate + CO2 (R10712, EC 2.5.1.3). Catalysed by thiamine-phosphate pyrophosphorylase: BCM27_22740.
6) Thiamin monophosphate => Thiamin diphosphate. ATP + Thiamin monophosphate <=> ADP + Thiamin diphosphate (R00617, EC 2.7.4.16). Catalysed by thiamine-monophosphate kinase: BCM27_16515.

[Thiamine salvage pathway, HMP/HET => TMP (module M00899, partly present)]
1) 5-(2-Hydroxyethyl)-4-methylthiazole => 4-Methyl-5-(2-phosphooxyethyl)thiazole. Reaction R04448. No gene is listed for this step.
2) New starting compound: 4-Amino-5-hydroxymethyl-2-methylpyrimidine => 4-Amino-2-methyl-5-(phosphooxymethyl)pyrimidine. ATP + 4-Amino-5-hydroxymethyl-2-methylpyrimidine <=> ADP + 4-Amino-2-methyl-5-(phosphooxymethyl)pyrimidine (R03471, EC 2.7.1.49). Catalysed by hydroxymethylpyrimidine/phosphomethylpyrimidine kinase: BCM27_03280.
3) 4-Amino-2-methyl-5-(phosphooxymethyl)pyrimidine => 4-Amino-5-hydroxymethyl-2-methylpyrimidine diphosphate. Reaction R04509 (BCM27_03280), as in step 4 of module M00896.
4) 4-Amino-5-hydroxymethyl-2-methylpyrimidine diphosphate + 4-Methyl-5-(2-phosphooxyethyl)thiazole => Thiamin monophosphate. 4-Amino-5-hydroxymethyl-2-methylpyrimidine diphosphate + 4-Methyl-5-(2-phosphooxyethyl)thiazole <=> Diphosphate + Thiamin monophosphate (R03223, EC 2.5.1.3). Catalysed by thiamine-phosphate pyrophosphorylase: BCM27_22740.

[Further reactions]
* Glycine => Iminoglycine. Glycine + Oxygen <=> Iminoglycine + Hydrogen peroxide (R07463, EC 1.4.3.19). Catalysed by glycine oxidase: BCM27_22735.
* Thiamin monophosphate => Thiamine. Thiamin monophosphate + H2O <=> Thiamine + Orthophosphate (R02135, EC 3.1.3.100). Catalysed by ribosome biogenesis GTPase / thiamine phosphate phosphatase: BCM27_13425, BCM27_18440.
* Thiamin diphosphate => Thiamin monophosphate. Thiamin diphosphate + H2O <=> Thiamin monophosphate + Orthophosphate (R00615, EC 3.6.1.-). Catalysed by ribosome biogenesis GTPase / thiamine phosphate phosphatase: BCM27_13425, BCM27_18440.
* Thiamin diphosphate => Thiamin triphosphate. Thiamin diphosphate + ADP <=> Thiamin triphosphate + AMP (R11319, EC 2.7.4.3). Catalysed by adenylate kinase: BCM27_18750.
* Thiamine => 4-Amino-5-hydroxymethyl-2-methylpyrimidine + 5-(2-Hydroxyethyl)-4-methylthiazole. Thiamine + H2O <=> 4-Amino-5-hydroxymethyl-2-methylpyrimidine + 5-(2-Hydroxyethyl)-4-methylthiazole + H+ (R02133, EC 3.5.99.2). Catalysed by thiaminase (transcriptional activator TenA): BCM27_19980.
* 4-Amino-5-aminomethyl-2-methylpyrimidine => 4-Amino-5-hydroxymethyl-2-methylpyrimidine. 4-Amino-5-aminomethyl-2-methylpyrimidine + H2O <=> 4-Amino-5-hydroxymethyl-2-methylpyrimidine + Ammonia (R09993, EC 3.5.99.2). Catalysed by thiaminase (transcriptional activator TenA): BCM27_19980.
* D-Glyceraldehyde 3-phosphate + Pyruvate => 1-Deoxy-D-xylulose 5-phosphate. Pyruvate + D-Glyceraldehyde 3-phosphate <=> 1-Deoxy-D-xylulose 5-phosphate + CO2 (R05636, EC 2.2.1.7). Catalysed by 1-deoxy-D-xylulose-5-phosphate synthase: BCM27_11640.
* [Enzyme]-cysteine + L-Cysteine => [Enzyme]-S-sulfanylcysteine. [Enzyme]-cysteine + L-Cysteine <=> [Enzyme]-S-sulfanylcysteine + L-Alanine (R07460, EC 2.8.1.7). Catalysed by cysteine desulfurase: BCM27_16770.
